Organism: Setaria viridis
Source: MapMan bin assignment (PLAZA 5.0)

Genes assigned to this bin (11):
- LOC117856101 (putative respiratory burst oxidase homolog protein H)
- LOC117857405 (respiratory burst oxidase homolog protein A)
- LOC117858714 (putative respiratory burst oxidase homolog protein H)
- LOC117850833 (respiratory burst oxidase homolog protein B)
- LOC117866558 (respiratory burst oxidase homolog protein B)
- LOC117848542 (respiratory burst oxidase homolog protein A)
- LOC117833718 (respiratory burst oxidase homolog protein B)
- LOC117833104 (respiratory burst oxidase homolog protein B)
- LOC117845271 (respiratory burst oxidase homolog protein E)
- LOC117862183 (respiratory burst oxidase homolog protein E)
- LOC117857395 (respiratory burst oxidase homolog protein B)

MapMan bin: Redox homeostasis > controlled reactive oxygen generation > NADPH-oxidase (Rboh)
Identifier: 10.1.1
Parent bin: Redox homeostasis > controlled reactive oxygen generation
